A KEGG organism pathway
Organism: Rhodophyticola porphyridii (Prokaryotes > Bacteria > Alphaproteobacteria > Rhodophyticola)
Genes are placed on KEGG's reference pathway by orthology. The organism may not use every step.
Only part of this genome's gene assignments is listed here.

## Genes
- flgC (ABWH90_16005): flagellar basal-body rod protein FlgC [K02388]
- ABWH90_16055: flagellar hook capping FlgD N-terminal domain-containing protein [K02389]
- flgG (ABWH90_15985): flagellar basal-body rod protein FlgG [K02392]
- flgH (ABWH90_15975): flagellar L-ring protein FlgH [K02393]
- flgK (ABWH90_15880): flagellar hook-associated protein 1 [K02396]
- flhA (ABWH90_15950): flagellar biosynthesis protein FlhA [K02400]
- fliE (ABWH90_16000): flagellar hook-basal body complex protein FliE [K02408]
- fliF (ABWH90_15915): flagellar M-ring protein FliF [K02409]
- ABWH90_04830: FliG C-terminal domain-containing protein [K02410]
- fliP (ABWH90_15900): flagellar biosynthesis protein FliP [K02419]
- motA (ABWH90_15935): chemotaxis protein MotA [K02556]

This pathway is Flagellar assembly - Rhodophyticola porphyridii.
KEGG pathway rpoh02040
Class: Cellular Processes > Cell motility
